Pantothenate and CoA biosynthesis - Bifidobacterium pseudocatenulatum
KEGG pathway bpsc00770
Organism: Bifidobacterium pseudocatenulatum (Prokaryotes > Bacteria > Actinomycetota > Bifidobacterium)
Projected from a reference pathway through KEGG orthologs, so not all of it need apply to this organism.
Class: Metabolism > Metabolism of cofactors and vitamins

Coenzyme A biosynthesis, pantothenate => CoA (module M00120, complete in this genome):
Step 1: Pantothenate => D-4'-Phosphopantothenate. ATP + Pantothenate <=> ADP + D-4'-Phosphopantothenate (R03018, EC 2.7.1.33). Catalysed by type III pantothenate kinase: BBPC_0522.
Step 2: D-4'-Phosphopantothenate => (R)-4'-Phosphopantothenoyl-L-cysteine. CTP + D-4'-Phosphopantothenate + L-Cysteine <=> CMP + Diphosphate + (R)-4'-Phosphopantothenoyl-L-cysteine (R04231, EC 6.3.2.5). Catalysed by phosphopantothenoylcysteine decarboxylase / phosphopantothenate---cysteine ligase: BBPC_0523.
Step 3: (R)-4'-Phosphopantothenoyl-L-cysteine => Pantetheine 4'-phosphate. (R)-4'-Phosphopantothenoyl-L-cysteine <=> Pantetheine 4'-phosphate + CO2 (R03269, EC 4.1.1.36). Catalysed by phosphopantothenoylcysteine decarboxylase / phosphopantothenate---cysteine ligase: BBPC_0523.
Step 4: Pantetheine 4'-phosphate <=> Dephospho-CoA. ATP + Pantetheine 4'-phosphate <=> Diphosphate + Dephospho-CoA (R03035, EC 2.7.7.3). Catalysed by pantetheine-phosphate adenylyltransferase: BBPC_0233.
Step 5: Dephospho-CoA => CoA. ATP + Dephospho-CoA <=> ADP + CoA (R00130, EC 2.7.1.24). Catalysed by dephospho-CoA kinase: BBPC_0757.

Further reactions:
  2-Dehydropantoate <=> (R)-Pantoate. (R)-Pantoate + NADP+ <=> 2-Dehydropantoate + NADPH + H+ (R02472, EC 1.1.1.169). Catalysed by 2-dehydropantoate 2-reductase: BBPC_0547.
  L-Valine <=> 3-Methyl-2-oxobutanoic acid. L-Valine + 2-Oxoglutarate <=> 3-Methyl-2-oxobutanoic acid + L-Glutamate (R01214, EC 2.6.1.42). Catalysed by branched-chain amino acid aminotransferase: BBPC_0842.
  CoA + Apo-[acyl-carrier protein] => Acyl-carrier protein + Adenosine 3',5'-bisphosphate. CoA + Apo-[acyl-carrier protein] <=> Adenosine 3',5'-bisphosphate + Acyl-carrier protein (R01625, EC 2.7.8.7). Catalysed by holo-[acyl-carrier protein] synthase: BBPC_0269.
  Pyruvate => (S)-2-Acetolactate. (S)-2-Acetolactate + CO2 <=> 2 Pyruvate (R00226, EC 2.2.1.6). Catalysed by acetolactate synthase I/II/III large subunit: BBPC_0227; acetolactate synthase I/III small subunit: BBPC_0226.
  (S)-2-Acetolactate => (R)-2,3-Dihydroxy-3-methylbutanoate. (R)-2,3-Dihydroxy-3-methylbutanoate + NADP+ <=> (S)-2-Acetolactate + NADPH + H+ (R04439, EC 1.1.1.86). Catalysed by ketol-acid reductoisomerase: BBPC_0074, BBPC_0075.
  (R)-2,3-Dihydroxy-3-methylbutanoate => 3-Methyl-2-oxobutanoic acid. (R)-2,3-Dihydroxy-3-methylbutanoate <=> 3-Methyl-2-oxobutanoic acid + H2O (R04441, EC 4.2.1.9). Catalysed by dihydroxy-acid dehydratase: BBPC_0592.
  Pantetheine => Pantetheine 4'-phosphate. ATP + Pantetheine <=> ADP + Pantetheine 4'-phosphate (R02971, EC 2.7.1.33). Catalysed by type III pantothenate kinase: BBPC_0522.
  N-((R)-Pantothenoyl)-L-cysteine => (R)-4'-Phosphopantothenoyl-L-cysteine. ATP + N-((R)-Pantothenoyl)-L-cysteine <=> ADP + (R)-4'-Phosphopantothenoyl-L-cysteine (R04391, EC 2.7.1.33). Catalysed by type III pantothenate kinase: BBPC_0522.

Modules complete in this genome:
  Valine/isoleucine biosynthesis, pyruvate => valine / 2-oxobutanoate => isoleucine (M00019)
  Coenzyme A biosynthesis, pantothenate => CoA (M00120)
